A KEGG organism pathway
Organism: Hymenobacter volaticus (Prokaryotes > Bacteria > Bacteroidota > Hymenobacter)
The steps and any description are KEGG's general ones. This genome's genes are matched to them by orthology.

Reaction sequence 1 (genes listed for only part of it)
(1) UDP-N-acetyl-alpha-D-glucosamine => UDP-3-O-(3-hydroxytetradecanoyl)-N-acetylglucosamine. (3R)-3-Hydroxytetradecanoyl-[acyl-carrier protein] + UDP-N-acetyl-alpha-D-glucosamine <=> Acyl-carrier protein + UDP-3-O-(3-hydroxytetradecanoyl)-N-acetylglucosamine (R04567, EC 2.3.1.129). Catalysed by UDP-N-acetylglucosamine acyltransferase: lpxA (MUN86_08055).
(2) UDP-3-O-(3-hydroxytetradecanoyl)-N-acetylglucosamine => UDP-3-O-(3-hydroxytetradecanoyl)-D-glucosamine. UDP-3-O-(3-hydroxytetradecanoyl)-N-acetylglucosamine + H2O <=> UDP-3-O-(3-hydroxytetradecanoyl)-D-glucosamine + Acetate (R04587, EC 3.5.1.108). Catalysed by UDP-3-O-[3-hydroxymyristoyl] N-acetylglucosamine deacetylase / 3-hydroxyacyl-[acyl-carrier-protein] dehydratase: MUN86_08060.
(3) UDP-3-O-(3-hydroxytetradecanoyl)-D-glucosamine => UDP-2,3-bis(3-hydroxytetradecanoyl)glucosamine. UDP-3-O-(3-hydroxytetradecanoyl)-D-glucosamine + (3R)-3-Hydroxytetradecanoyl-[acyl-carrier protein] <=> UDP-2,3-bis(3-hydroxytetradecanoyl)glucosamine + Acyl-carrier protein (R04550, EC 2.3.1.191). Catalysed by UDP-3-O-[3-hydroxymyristoyl] glucosamine N-acyltransferase: lpxD (MUN86_08065).
(4) UDP-2,3-bis(3-hydroxytetradecanoyl)glucosamine => Lipid X. UDP-2,3-bis(3-hydroxytetradecanoyl)glucosamine + H2O <=> UMP + Lipid X (R04549, EC 3.6.1.54). Catalysed by UDP-2,3-diacylglucosamine hydrolase: MUN86_18330.
(5) UDP-2,3-bis(3-hydroxytetradecanoyl)glucosamine + Lipid X => Lipid A disaccharide. UDP-2,3-bis(3-hydroxytetradecanoyl)glucosamine + Lipid X <=> UDP + Lipid A disaccharide (R04606, EC 2.4.1.182). Catalysed by lipid-A-disaccharide synthase: lpxB (MUN86_16235).
(6) Lipid A disaccharide => 2,3,2'3'-Tetrakis(3-hydroxytetradecanoyl)-D-glucosaminyl-1,6-beta-D-glucosamine 1,4'-bisphosphate. ATP + Lipid A disaccharide <=> ADP + 2,3,2'3'-Tetrakis(3-hydroxytetradecanoyl)-D-glucosaminyl-1,6-beta-D-glucosamine 1,4'-bisphosphate (R04657, EC 2.7.1.130). Catalysed by tetraacyldisaccharide 4'-kinase: lpxK (MUN86_12655).
(7) 2,3,2'3'-Tetrakis(3-hydroxytetradecanoyl)-D-glucosaminyl-1,6-beta-D-glucosamine 1,4'-bisphosphate => 3-Deoxy-D-manno-octulosonyl-lipid IV(A). 2,3,2'3'-Tetrakis(3-hydroxytetradecanoyl)-D-glucosaminyl-1,6-beta-D-glucosamine 1,4'-bisphosphate + CMP-3-deoxy-D-manno-octulosonate <=> 3-Deoxy-D-manno-octulosonyl-lipid IV(A) + CMP (R04658, EC 2.4.99.12). Catalysed by 3-deoxy-D-manno-octulosonic-acid transferase: MUN86_09910.
(8) 3-Deoxy-D-manno-octulosonyl-lipid IV(A) => KDO2-lipid IVA. 3-Deoxy-D-manno-octulosonyl-lipid IV(A) + CMP-3-deoxy-D-manno-octulosonate <=> KDO2-lipid IVA + CMP (R05074, EC 2.4.99.13). Catalysed by 3-deoxy-D-manno-octulosonic-acid transferase: MUN86_09910.
(9) KDO2-lipid IVA => Lauroyl-KDO2-lipid IV(A). Dodecanoyl-[acyl-carrier protein] + KDO2-lipid IVA <=> Lauroyl-KDO2-lipid IV(A) + Acyl-carrier protein (R05146, EC 2.3.1.241). Catalysed by Kdo2-lipid IVA lauroyltransferase/acyltransferase: MUN86_05395.
(10) Lauroyl-KDO2-lipid IV(A) => KDO2-lipid A. Reaction R05075. No gene is listed for this step.

Further reactions
  Octadecanoyl-[acyl-carrier protein] + H. pylori KDO2-lipid IVA <=> Stearoyl-KDO2-lipid IVA + Acyl-carrier protein (R12193, EC 2.3.1.-). Catalysed by Kdo2-lipid IVA lauroyltransferase/acyltransferase: MUN86_05395.
  3-Deoxy-D-manno-octulosonyl-lipid IV(A) + CMP-3-deoxy-D-manno-octulosonate <=> Di[3-deoxy-D-manno-octulosonyl]-lipid IV(A) + CMP (R06285, EC 2.4.99.13). Catalysed by 3-deoxy-D-manno-octulosonic-acid transferase: MUN86_09910.

Other genes on the map
  MUN86_17975: glycosyltransferase family 9 protein [K02843; EC 2.4.99.24]

Compounds on the reference map, across all species
UDP-N-acetyl-alpha-D-glucosamine; Acyl-carrier protein; 3-Deoxy-D-manno-octulosonate; Octadecanoyl-[acyl-carrier protein]; CMP-3-deoxy-D-manno-octulosonate; UDP-2,3-bis(3-hydroxytetradecanoyl)glucosamine; UDP-3-O-(3-hydroxytetradecanoyl)-N-acetylglucosamine; Lipid X; 2,3,2'3'-Tetrakis(3-hydroxytetradecanoyl)-D-glucosaminyl-1,6-beta-D-glucosamine 1,4'-bisphosphate; Lipid A disaccharide; Dodecanoyl-[acyl-carrier protein]; Tetradecanoyl-[acp]; UDP-3-O-(3-hydroxytetradecanoyl)-D-glucosamine; 3-Deoxy-D-manno-octulosonyl-lipid IV(A); KDO2-lipid IVA; KDO2-lipid A; Lauroyl-KDO2-lipid IV(A); ADP-L-glycero-beta-D-manno-heptose; Undecaprenyl phosphate alpha-L-Ara4N; 4-O-Phospho-alpha-Kdo-(2->6)-lipid IVA; Lipid IIA; alpha-Kdo-(2->4)-alpha-Kdo-(2->6)-[4-P-L-Ara4N]-lipid A; (9Z)-Hexadec-9-enoyl-KDO2-lipid IV(A); KDO2-lipid A 1-diphosphate; PEtN-KDO2-lipid A; KDO2-lipid A 1-(2-aminoethyl diphosphate); KDO2-lipid A 1,4'-bis(2-aminoethyl diphosphate); Lipid IVB; Deacyl-lipid IVB; Deacyl-lipid IVA; H. pylori KDO2-lipid A; Palmitoleoyl-myristoyl-KDO2-lipid A; 3'-O-Deacylated KDO2-lipid A; C16-KDO2-lipid A; 1-Dephospho-KDO2-lipid A; 1-PEtN-KDO2-lipid A; 1-PEtN-KDO-lipid A; 4'-Dephosphorylated 1-PEtN-KDO-lipid A; H. pylori KDO-lipid A; Stearoyl-KDO2-lipid IVA; Lipid IIB; (S)-2-Hydroxymyristate-modified lipid A; H. pylori KDO2-lipid IVA

Name of this pathway: Lipopolysaccharide biosynthesis - Hymenobacter volaticus
KEGG pathway hvl00540
Class: Metabolism > Glycan biosynthesis and metabolism

Lipopolysaccharide (LPS) is the major component of the outer membrane of Gram-negative bacteria consisting of three domains: a hydrophobic anchor called lipid A, a non-repeating core oligosaccharide (OS) and a repetitive glycan polymer called O-antigen or O-polysaccharide (O-PS). The enzymes for the biosynthesis of lipid A are well conserved among Gram-negative bacterial species. The core OS connecting lipid A with O-antigen is divided into inner and outer parts. Five core types, K-12 and R1-R4, are identified in Escherichia coli, with the common inner part composed of Kdo (ketodeoxyoctulosonic acid) and Hep (heptose) residues and the outer part made of various sugar residues. O-antigen is the most variable part used for serotyping of pathogenic Escherichia coli, where about 170 types are known. All three domains are involved in toxicity, pathogenicity, antimicrobial resistance and other activities.

Related pathways
  Amino sugar and nucleotide sugar metabolism; Biosynthesis of various nucleotide sugars
